Peptidoglycan recycling in Roseobacter cerasinus

Class: Cell wall biogenesis. Proteins placed by automatic annotation (unreviewed entries).

Member: anhydro-N-acetylmuramic acid kinase (EC 2.7.1.170). Genes: anmK (So717_34840, A0A640VXB6)
  1,6-anhydro-N-acetyl-beta-muramate + ATP + H2O = N-acetyl-D-muramate 6-phosphate + ADP + H(+) [RHEA:24952]
